One subsystem of Path2Models BMID000000140280, a genome-scale metabolic model of Mycobacterium intracellulare MOTT-64: 11 reactions and 6 genes.
The model assigns no subsystems; reactions are grouped by the KEGG pathway of their KEGG reaction, so a group may be only a fragment of its pathway. Arrows are two-way because the pipeline did not curate directions.

1. 4-carboxymethylenebut-2-en-4-olide lactonohydrolase, EC 3.1.1.45
   H2O + trans-dienelactone <=> H(+) + maleylacetate  (intracellular)
   Genes: OCQ_RS11265 [OCQ_22900] or OCQ_RS17525 [OCQ_36000]

2. 4-Carboxymethylenebut-2-en-4-olide lactonohydrolase, EC 3.1.1.45
   H2O + 4-carboxylatomethylenebut-2-en-4-olide <=> H(+) + maleylacetate  (intracellular)
   Genes: OCQ_RS11265 [OCQ_22900] or OCQ_RS17525 [OCQ_36000]

3. 1,3,4,6-tetrachloro-1,4-cyclohexadiene chlorohydrolase, EC 3.8.1.5
   H2O + (3R,6R)-1,3,4,6-tetrachlorocyclohexa-1,4-diene <=> H(+) + 2,4,5-trichlorocyclohexa-2,5-dien-1-ol + Cl(-)  (intracellular)
   Genes: OCQ_RS01550 [OCQ_03130] or OCQ_RS09780 [OCQ_19820]

4. R05370, EC 3.8.1.5
   H2O + 2,4,5-trichlorocyclohexa-2,5-dien-1-ol <=> H(+) + Cl(-) + 2,5-dichloro-2,5-cyclohexadiene-1,4-diol  (intracellular)
   Genes: OCQ_RS01550 [OCQ_03130] or OCQ_RS09780 [OCQ_19820]

5. Chloroacetic acid halidohydrolase, EC 3.8.1.10, 3.8.1.2, 3.8.1.3, 3.8.1.9
   H(+) + glycolate + Cl(-) <=> chloroacetate + H2O  (intracellular)
   Genes: OCQ_RS00705 [OCQ_01430] or OCQ_RS03210 [OCQ_06510]

6. beta-hexachlorocyclohexane halidohydrolase, EC 3.8.1.5
   H2O + beta-hexachlorocyclohexane <=> H(+) + Cl(-) + beta-2,3,4,5,6-Pentachlorocyclohexanol  (intracellular)
   Genes: OCQ_RS01550 [OCQ_03130] or OCQ_RS09780 [OCQ_19820]

7. beta-2,3,4,5,6-Pentachlorocyclohexanol halidohydrolase, EC 3.8.1.5
   H2O + beta-2,3,4,5,6-Pentachlorocyclohexanol <=> H(+) + Cl(-) + beta-2,3,5,6-Tetrachloro-1,4-cyclohexanediol  (intracellular)
   Genes: OCQ_RS01550 [OCQ_03130] or OCQ_RS09780 [OCQ_19820]

8. 4-carboxymethylenebut-2-en-4-olide lactonohydrolase, EC 3.1.1.45
   H2O + 2,5-dichloro-trans-dienelactone <=> H(+) + 2,5-dichloro-4-oxohex-2-enedioate(2-)  (intracellular)
   Genes: OCQ_RS11265 [OCQ_22900] or OCQ_RS17525 [OCQ_36000]

9. R05511, EC 3.1.1.45
   H2O + cis-2-chloro-4-carboxylatomethylenebut-2-en-1,4-olide <=> H(+) + 2-chloromaleylacetate  (intracellular)
   Genes: OCQ_RS11265 [OCQ_22900] or OCQ_RS17525 [OCQ_36000]

10. Protoanemonin lactonohydrolase, EC 3.1.1.45
   H2O + protoanemonin <=> H(+) + cis-Acetylacrylate  (intracellular)
   Genes: OCQ_RS11265 [OCQ_22900] or OCQ_RS17525 [OCQ_36000]

11. 2,3,5-trichlorodienelactone lactonohydrolase, EC 3.1.1.45
   H2O + 2,3,5-Trichlorodienelactone <=> H(+) + 2,3,5-trichloromaleylacetic acid  (intracellular)
   Genes: OCQ_RS11265 [OCQ_22900] or OCQ_RS17525 [OCQ_36000]

Genes: OCQ_RS11265, OCQ_RS17525, OCQ_RS01550, OCQ_RS09780, OCQ_RS00705, OCQ_RS03210

Subsystem: Chlorocyclohexane and chlorobenzene degradation